Starch and sucrose metabolism - Halorientalis sp. IM1011
KEGG pathway hali00500
Organism: Halorientalis sp. IM1011 (Prokaryotes > Archaea > Methanobacteriota > Halorientalis)
The steps and any description are KEGG's general ones. This genome's genes are matched to them by orthology.
Class: Metabolism > Carbohydrate metabolism

Reactions:
* D-Glucose 1-phosphate <=> D-Glucose 6-phosphate (R08639, EC 5.4.2.2). Catalysed by phosphomannomutase / phosphoglucomutase: BV210_08750.
* D-Glucose => D-Glucose 6-phosphate. ATP + D-Glucose <=> ADP + D-Glucose 6-phosphate (R00299, EC 2.7.1.2). Catalysed by glucokinase: BV210_12370.
* D-Glucose 6-phosphate <=> D-Fructose 6-phosphate (R00771, EC 5.3.1.9). Catalysed by glucose-6-phosphate isomerase: BV210_11100.
* UDP-glucose + D-Glucose 6-phosphate => alpha,alpha'-Trehalose 6-phosphate. UDP-glucose + alpha-D-Glucose 6-phosphate <=> UDP + alpha,alpha'-Trehalose 6-phosphate (R02737, EC 2.4.1.15). Catalysed by trehalose 6-phosphate synthase/phosphatase: BV210_19355.
* alpha,alpha'-Trehalose 6-phosphate => alpha,alpha-Trehalose. alpha,alpha'-Trehalose 6-phosphate + H2O <=> alpha,alpha-Trehalose + Orthophosphate (R02778, EC 3.1.3.12). Catalysed by trehalose 6-phosphate phosphatase: BV210_19350; trehalose 6-phosphate synthase/phosphatase: BV210_19355.
